CMP-3-deoxy-D-manno-octulosonate biosynthesis in Mesonia phycicola

Class: Nucleotide-sugar biosynthesis. Proteins placed by automatic annotation (unreviewed entries).

Sub-pathway: CMP-3-deoxy-D-manno-octulosonate from 3-deoxy-D-manno-octulosonate and CTP
Step 1 of 1: 3-deoxy-manno-octulosonate cytidylyltransferase (EC 2.7.7.38). Genes: kdsB (SAMN04488096_102150, A0A1M6BNW3)
  3-deoxy-alpha-D-manno-oct-2-ulosonate + CTP = CMP-3-deoxy-beta-D-manno-octulosonate + diphosphate [RHEA:23448]
